Bacterial secretion system - Mucilaginibacter ginkgonis
KEGG pathway mgik03070
Organism: Mucilaginibacter ginkgonis (Prokaryotes > Bacteria > Bacteroidota > Mucilaginibacter)
Genes are placed on KEGG's reference pathway by orthology. The organism may not use every step.
Class: Environmental Information Processing > Membrane transport

Genes
* GO620_003075: TolC family protein [K12340]
* GO620_007620: TolC family protein [K12340]
* GO620_007710: TolC family protein [K12340]
* GO620_008060: TolC family protein [K12340]
* GO620_010685: TolC family protein [K12340]
* GO620_014895: TolC family protein [K12340]
* GO620_015365: TolC family protein [K12340]
* secDF (GO620_004345): protein translocase subunit SecDF [K12257]
* secE (GO620_008710): preprotein translocase subunit SecE [K03073]
* secG (GO620_011355): preprotein translocase subunit SecG [K03075]
* secY (GO620_009960): preprotein translocase subunit SecY [K03076]
* yajC (GO620_004780): preprotein translocase subunit YajC [K03210]
* yidC (GO620_009450): membrane protein insertase YidC [K03217]
* secA (GO620_011220): preprotein translocase subunit SecA [K03070; EC 7.4.2.8]
* ftsY (GO620_010970): signal recognition particle-docking protein FtsY [K03110]
* ffh (GO620_015930): signal recognition particle protein [K03106; EC 3.6.5.4]
* GO620_011430: twin-arginine translocase TatA/TatE family subunit [K03116]
* GO620_011435: twin-arginine translocase TatA/TatE family subunit [K03116]
* tatC (GO620_011640): twin-arginine translocase subunit TatC [K03118]
